Organism: Nesterenkonia xinjiangensis. Proteins placed by automatic annotation (unreviewed entries).

Sub-pathway: AMP from ADP
Step 1 of 1: adenylate kinase (EC 2.7.4.3). Genes: adk (HNR09_000793, A0A7Z0GK22)
  AMP + ATP = 2 ADP [RHEA:12973]

Sub-pathway: AMP from adenine
Step 1 of 1: adenine phosphoribosyltransferase (EC 2.4.2.7). Genes: apt (HNR09_000669, A0A7Z0GK73)
  AMP + diphosphate = 5-phospho-alpha-D-ribose 1-diphosphate + adenine [RHEA:16609]

Pathway: AMP biosynthesis via salvage pathway (purine metabolism) in Nesterenkonia xinjiangensis.
